Organism: Homo sapiens
Evidence: text mining, prediction, high-throughput screens or automatic expansion of pathway diagrams; not curated as such by hand

Text-mined or predicted regulation:
Transcription factors without a cited paper, each regulates transcription of [this gene product]: CTCF [ENCODE-proximal, PAZAR, DoRothEA confidence D]; CTCFL [ENCODE-proximal]; E2F1, EGR1, ESR1, ETS1, FOS, GATA2, GATA3, HNF4A, TFAP2C [PAZAR, DoRothEA confidence D]; KMT2A, SATB1 [ReMap, DoRothEA confidence D]

Target: STXBP3
Identifier: O00186
Protein name: Syntaxin-binding protein 3